Protein homeostasis > proteolysis > metallopeptidase activities > M16 families
Durio zibethinus, MapMan bin assignment (PLAZA 5.0)

Identifier: 19.4.5.4
Parent bin: Protein homeostasis > proteolysis > metallopeptidase activities
Child terms with annotated genes: Protein homeostasis > proteolysis > metallopeptidase activities > M16 families > peptidase (PQQL-like) (3); Protein homeostasis > proteolysis > metallopeptidase activities > M16 families > peptidase (Nardilysin-like) (5)

Protein homeostasis > proteolysis > metallopeptidase activities > M16 families > peptidase (PQQL-like) (3):
- Duzib168G1665
- Duzib168G2142
- Duzib150G0514

Protein homeostasis > proteolysis > metallopeptidase activities > M16 families > peptidase (Nardilysin-like) (5):
Duzib093G0063, Duzib093G0335, Duzib093G1038, Duzib128G1487, Duzib168G0079
